Organism: Parasutterella muris. Proteins placed by automatic annotation (unreviewed entries).

Member: anhydro-N-acetylmuramic acid kinase (EC 2.7.1.170). Genes: anmK (E5987_02815, A0A6L6YHI4)
  1,6-anhydro-N-acetyl-beta-muramate + ATP + H2O = N-acetyl-D-muramate 6-phosphate + ADP + H(+) [RHEA:24952]

Pathway: 1,6-anhydro-N-acetylmuramate degradation (amino-sugar metabolism) in Parasutterella muris.
